AMP biosynthesis via de novo pathway in Fischerella major NIES-592

Class: Purine metabolism. Proteins placed by automatic annotation (unreviewed entries).

Sub-pathway: AMP from IMP
Step 1 of 2: adenylosuccinate synthase (EC 6.3.4.4). Genes: purA (NIES592_02505, A0A1U7H5G9)
  IMP + L-aspartate + GTP = N(6)-(1,2-dicarboxyethyl)-AMP + GDP + phosphate + 2 H(+) [RHEA:15753]
Step 2 of 2: adenylosuccinate lyase (EC 4.3.2.2). Genes: NIES592_05555 (A0A1U7H329)
  N(6)-(1,2-dicarboxyethyl)-AMP = fumarate + AMP [RHEA:16853]
  (2S)-2-[5-amino-1-(5-phospho-beta-D-ribosyl)imidazole-4-carboxamido]succinate = 5-amino-1-(5-phospho-beta-D-ribosyl)imidazole-4-carboxamide + fumarate [RHEA:23920]
